L-leucine biosynthesis in Paraburkholderia caballeronis

Class: Amino-acid biosynthesis. Proteins placed by automatic annotation (unreviewed entries).

Sub-pathway: L-leucine from 3-methyl-2-oxobutanoate
Step 1 of 4: 2-isopropylmalate synthase (EC 2.3.3.13). Genes: leuA (SAMN05192542_102442, A0A1H7HXJ7), leuA (SAMN05192542_11492, A0A1H7TBS2)
  3-methyl-2-oxobutanoate + acetyl-CoA + H2O = (2S)-2-isopropylmalate + CoA + H(+) [RHEA:21524]
Step 2 of 4: 3-isopropylmalate dehydratase (EC 4.2.1.33). Genes: leuD (SAMN05192542_101545, A0A1H7FZX1), leuC (SAMN05192542_101546, A0A1H7G052), leuC (SAMN05192542_10439, A0A1H7KSH7), leuD (SAMN05192542_10441, A0A1H7KSU3)
  (2R,3S)-3-isopropylmalate = (2S)-2-isopropylmalate [RHEA:32287]
Step 3 of 4: 3-isopropylmalate dehydrogenase (EC 1.1.1.85). Genes: leuB (SAMN05192542_10442, A0A1H7KVD1)
  (2R,3S)-3-isopropylmalate + NAD(+) = 4-methyl-2-oxopentanoate + CO2 + NADH [RHEA:32271]
Step 4 of 4: branched-chain-amino-acid transaminase (EC 2.6.1.42). Genes: ilvE (SAMN05192542_107137, A0A1H7PS73)
  L-valine + 2-oxoglutarate = 3-methyl-2-oxobutanoate + L-glutamate [RHEA:24813]
  L-isoleucine + 2-oxoglutarate = (S)-3-methyl-2-oxopentanoate + L-glutamate [RHEA:24801]
  L-leucine + 2-oxoglutarate = 4-methyl-2-oxopentanoate + L-glutamate [RHEA:18321]
